Aminosugar metabolism in Haemophilus paraphrohaemolyticus CCUG 3718
Subsystem of AGORA2 Haemophilus paraphrohaemolyticus CCUG 3718, a genome-scale metabolic model of Haemophilus paraphrohaemolyticus CCUG 3718, version 2.01. It holds 13 reactions and 12 genes.
Reactions are grouped by the subsystem they have in other AGORA2 strains.

1. N-Acetylneuraminate lyase, EC 4.1.3.3
   N-acetylneuraminate → N-acetyl-D-mannosamine + Pyruvate  (cytoplasm)
   Genes: B0184_RS07485

2. N-Acetyl-D-Mannosamine Kinase, EC 2.7.1.60
   N-acetyl-D-mannosamine + ATP → N-acetyl-D-mannosamine 6-phosphate(2-) + ADP + H+  (cytoplasm)
   Genes: B0184_RS07495

3. N-acetylmannosamine 6-phosphate epimerase, EC 5.1.3.9
   N-acetyl-D-mannosamine 6-phosphate(2-) ⇌ N-acetyl-D-glucosamine 6-phosphate(2-)  (cytoplasm)
   Genes: B0184_RS07500

4. N-Acetylglucosamine-6-Phosphate Deacetylase, EC 3.5.1.25
   N-acetyl-D-glucosamine 6-phosphate(2-) + H2O → Acetate + D-Glucosamine 6-phosphate  (cytoplasm)
   Genes: B0184_RS07475

5. Glucosamine-6-Phosphate Deaminase, EC 3.5.99.6
   D-Glucosamine 6-phosphate + H2O → D-Fructose 6-phosphate + Ammonium  (cytoplasm)
   Genes: B0184_RS07480

6. Glutamine-Fructose-6-Phosphate Transaminase, EC 2.6.1.16
   D-Fructose 6-phosphate + L-glutamine → D-Glucosamine 6-phosphate + L-glutamate  (cytoplasm)
   Genes: B0184_RS03750

7. UDP-N-acetyl-D-glucosamine 2-epimerase (Hydrolysis), EC 3.2.1.183, 5.1.3.14, 5.1.3.7
   H2O + UDP-N-acetyl-alpha-D-glucosamine(2-) ⇌ N-acetyl-D-mannosamine + H+ + UDP  (cytoplasm)
   Genes: B0184_RS02530

8. CMP Sialic Acid Synthase, EC 2.7.7.43
   N-acetylneuraminate + CTP → CMP-N-acetyl-beta-neuraminate(2-) + Diphosphate  (cytoplasm)
   Genes: B0184_RS07530

9. UDP-N-Acetylglucosamine Diphosphorylase, EC 2.7.7.23
   N-Acetyl-D-glucosamine 1-phosphate + H+ + UTP → Diphosphate + UDP-N-acetyl-alpha-D-glucosamine(2-)  (cytoplasm)
   Genes: B0184_RS06345 and B0184_RS06345

10. UDP-N-acetylglucosamine 2-epimerase, EC 5.1.3.14
   UDP-N-acetyl-alpha-D-glucosamine(2-) ⇌ UDP-N-acetyl-D-mannosamine  (cytoplasm)
   Genes: B0184_RS02530

11. UDP-N-Acetylglucosamine 4-Epimerase, EC 5.1.3.7
   UDP-N-acetyl-alpha-D-glucosamine(2-) ⇌ UDP-N-acetyl-D-galactosamine(2-)  (cytoplasm)
   Genes: B0184_RS05340

12. UDP-N-acetylglucosamine acyltransferase, EC 2.3.1.129
   (R)-3-Hydroxytetradecanoyl-[acyl-carrier protein] + UDP-N-acetyl-alpha-D-glucosamine(2-) ⇌ acyl carrier protein + UDP-3-O-(3-hydroxytetradecanoyl)-N-acetylglucosamine  (cytoplasm)
   Genes: B0184_RS01570

13. UDP-N-acetylglucosamine 1-carboxyvinyltransferase (EC 2.5.1.7)
   Phosphoenolpyruvate + UDP-N-acetyl-alpha-D-glucosamine(2-) ⇌ phosphate + UDP-N-acetyl-3-O-(1-carboxyvinyl)-D-glucosamine  (cytoplasm)
   Genes: B0184_RS05605